EMBL GEMs Microbacterium paludicola CC3: 4 hydroxyphenylacetate catabolism
Organism: Microbacterium paludicola CC3
6 reactions and 6 genes.
The model file names no subsystems; reactions are grouped by the subsystem or pathway that their identifiers have in BiGG, VMH, KEGG or MetaCyc, so a group may be only a fragment of its pathway.

1. 4 hydroxyphenylacetate 3 monooxygenase nadh, EC 1.14.14.9
   H+ + NADH + O2 + 4-Hydroxyphenylacetate -> H2O + NAD+ + 3-4-Dihydroxyphenylacetate  (cytosol)
   Genes: WP_071919443.1

2. 3 4 dihydroxyphenylacetate 2 3 dioxygenase, EC 1.13.11.15
   O2 + 3-4-Dihydroxyphenylacetate -> H+ + 2-Hydroxy-5-carboxymethylmuconate-Semialdehyde  (cytosol)

3. 4 carboxy 2 hydroxymuconate 6 semialdehyde dehydrogenase, EC 1.2.1.60
   H2O + NAD+ + 2-Hydroxy-5-carboxymethylmuconate-Semialdehyde -> 2 H+ + NADH + 5-Carboxymethyl-2-hydroxymuconate  (cytosol)
   Genes: WP_071918500.1

4. 5 carboxy 2 oxohept 3 enedioate decarboxylation
   H+ + 5-Carboxy-2-oxohept-3-enedioate -> CO2 + 2-Hydroxyhepta-2-4-dienedioate  (cytosol)
   Genes: WP_071918498.1

5. 2hh24dd hydratase
   H2O + 2-Hydroxyhepta-2-4-dienedioate -> 4-Hydroxy-2-ketopimelate  (cytosol)
   Genes: WP_023952405.1 or WP_071918856.1

6. 4h2kpi Lyase, EC 4.1.2.52
   4-Hydroxy-2-ketopimelate -> Pyruvate + Succinic semialdehyde  (cytosol)
   Genes: WP_023952407.1